MapMan bin: Protein biosynthesis > organelle machinery > plastidial ribosome > large ribosomal subunit proteome > component psRPL5
Species: Beta vulgaris
Database: MapMan bin assignment (PLAZA 5.0)
Identifier: 17.7.2.1.5
Parent bin: Protein biosynthesis > organelle machinery > plastidial ribosome > large ribosomal subunit proteome

Genes assigned to this bin (1):
- EL10Ac1g00366
